CMP-3-deoxy-D-manno-octulosonate biosynthesis in Blastopirellula marina

Class: Nucleotide-sugar biosynthesis. Proteins placed by automatic annotation (unreviewed entries).

Sub-pathway: CMP-3-deoxy-D-manno-octulosonate from 3-deoxy-D-manno-octulosonate and CTP
Step 1 of 1: 3-deoxy-manno-octulosonate cytidylyltransferase (EC 2.7.7.38). Genes: kdsB (C5Y83_22120, A0A2S8FG18), kdsB (C5Y96_01410, A0A2S8G7V6), kdsB (C5Y93_30640, A0A2S8GB17), kdsB (C5Y98_02770, A0A2S8GC50)
  3-deoxy-alpha-D-manno-oct-2-ulosonate + CTP = CMP-3-deoxy-beta-D-manno-octulosonate + diphosphate [RHEA:23448]
